A KEGG organism pathway
Organism: Pontibacillus sp. HMF3514 (Prokaryotes > Bacteria > Bacilli > Pontibacillus)
The steps and any description are KEGG's general ones. This genome's genes are matched to them by orthology.

[Reactions]
Malonyl-CoA + Acyl-carrier protein => Malonyl-[acyl-carrier protein]. Malonyl-CoA + Acyl-carrier protein <=> CoA + Malonyl-[acyl-carrier protein] (R01626, EC 2.3.1.39). Catalysed by [acyl-carrier-protein] S-malonyltransferase: fabD (GS400_09000).
Apo-[acyl-carrier protein] => Acyl-carrier protein. CoA + Apo-[acyl-carrier protein] <=> Adenosine 3',5'-bisphosphate + Acyl-carrier protein (R01625, EC 2.7.8.7). Catalysed by holo-[acyl-carrier protein] synthase: GS400_01620.

[Other genes on the map]
acpP (GS400_09010): acyl carrier protein [K02078]

Name of this pathway: Mycolic acid biosynthesis - Pontibacillus sp. HMF3514
KEGG pathway pof00074
Class: Metabolism > Lipid metabolism
